DNA replication in Gluconobacter kanchanaburiensis NBRC 103587

Class: Genetic information processing. Proteins placed by automatic annotation (unreviewed entries).

Member: ribonucleoside-diphosphate reductase (EC 1.17.4.1). Genes: GKA01_13190 (A0A511B8W4), GKA01_13200 (A0A511B8W7)
  a 2'-deoxyribonucleoside 5'-diphosphate + [thioredoxin]-disulfide + H2O = a ribonucleoside 5'-diphosphate + [thioredoxin]-dithiol [RHEA:23252]
